Pyridoxine 5'-phosphate biosynthesis in Mycobacterium rhizamassiliense

Class: Cofactor biosynthesis. Proteins placed by automatic annotation (unreviewed entries).

Sub-pathway: pyridoxine 5'-phosphate from D-erythrose 4-phosphate
Step 3 of 5: phosphoserine transaminase (EC 2.6.1.52). Genes: serC (MRAB57_2541, A0A2U3NT73)
  4-(phosphooxy)-L-threonine + 2-oxoglutarate = (R)-3-hydroxy-2-oxo-4-phosphooxybutanoate + L-glutamate [RHEA:16573]
  O-phospho-L-serine + 2-oxoglutarate = 3-phosphooxypyruvate + L-glutamate [RHEA:14329]
